Organism: Actinidia chinensis
Source: MapMan bin assignment (PLAZA 5.0)

Genes assigned to this bin (4):
Actinidia20629, Actinidia26456, Actinidia26634, Actinidia28937

MapMan bin: Cell cycle organisation > cell cycle control > regulation > MuvB/DREAM regulatory complexes > E2F-DP dimer > component DPa/b
Identifier: 13.1.2.1.4.2
Parent bin: Cell cycle organisation > cell cycle control > regulation > MuvB/DREAM regulatory complexes > E2F-DP dimer
